# RNA biosynthesis > DNA-binding transcriptional regulation > undefined DNA-binding domain > TCX/CPP transcription factor *(TSO1)

Organism: Solanum tuberosum
Source: MapMan bin assignment (Mercator4 v7, UniTato)

Genes assigned to this bin (4):
- Soltu.DM.07G007930
- Soltu.DM.08G015650
- Soltu.DM.09G024880
- Soltu.DM.12G025060

Identifier: 14.5.10.1
Parent bin: RNA biosynthesis > DNA-binding transcriptional regulation > undefined DNA-binding domain
